Aliivibrio_sp__A20_bc64__testmultiplegenomes_RAST_fbamodel_SEED_model (TheMEMOLab/SalmonMicrobialGenomeAtlas_SMGA): Carbon fixation in photosynthetic organisms
Organism: Aliivibrio sp.
3 reactions and 4 genes.
The model file names no subsystems; reactions are grouped by the subsystem or pathway that their identifiers have in BiGG, VMH, KEGG or MetaCyc, so a group may be only a fragment of its pathway.

- Sedoheptulose 1,7-bisphosphate ⇌ Glycerone-phosphate + D-Erythrose4-phosphate in the cytosol_0. Sedoheptulose 1,7-bisphosphate D-glyceraldehyde-3-phosphate-lyase (EC 4.1.2.-, 4.1.2.13), encoded by Aliivibrio_sp._A20_bc64__testmultiplegenomes.RAST.CDS.1177.
- D-fructose-6-phosphate + Glyceraldehyde3-phosphate ⇌ D-Xylulose5-phosphate + D-Erythrose4-phosphate in the cytosol_0. D Fructose 6 phosphate D glyceraldehyde 3 phosphate glycolaldehyde transferase (EC 2.2.1.1), encoded by Aliivibrio_sp._A20_bc64__testmultiplegenomes.RAST.CDS.3300 or Aliivibrio_sp._A20_bc64__testmultiplegenomes.RAST.CDS.1174.
- ATP + D-Ribulose5-phosphate → ADP + H+ + D-Ribulose 1,5-bisphosphate in the cytosol_0. ATP:D-ribulose-5-phosphate 1-phosphotransferase (EC 2.7.1.19), encoded by Aliivibrio_sp._A20_bc64__testmultiplegenomes.RAST.CDS.523.

Genes: Aliivibrio_sp._A20_bc64__testmultiplegenomes.RAST.CDS.1177, Aliivibrio_sp._A20_bc64__testmultiplegenomes.RAST.CDS.3300, Aliivibrio_sp._A20_bc64__testmultiplegenomes.RAST.CDS.1174, Aliivibrio_sp._A20_bc64__testmultiplegenomes.RAST.CDS.523